EMBL GEMs Neisseria arctica KH1503, a genome-scale metabolic model of Neisseria arctica KH1503: subsystems with one or two reactions
The model file names no subsystems; reactions are grouped by the subsystem or pathway that their identifiers have in BiGG, VMH, KEGG or MetaCyc, so a group may be only a fragment of its pathway.

Aromatic Compounds Degradation, B Ketoadipate pathway
- Succinyl-CoA + 3-Oxoadipate -> 3-Oxoadipyl-CoA + Succinate in the cytosol. 3-oxoadipate CoA-transferase (EC 2.8.3.6), no gene assigned.

Benzoate degradation
- CoA + 3-Oxoadipyl-CoA -> Acetyl-CoA + Succinyl-CoA in the cytosol. 3-oxoadipyl-CoA thiolase (EC 2.3.1.174), encoded by WP_047761639.1.

Aminosugars metabolism
- N-Acetyl-D-glucosamine 6-phosphate <-> N-Acetyl-D-glucosamine 1-phosphate in the cytosol. Phosphoacetylglucosamine mutase (EC 5.4.2.3), no gene assigned.

Fatty Acid Degradation
- H+ + Trans-Hex-2-enoyl-CoA + NADH -> Hexanoyl-CoA (n-C6:0CoA) + NAD+ in the cytosol. Acyl-CoA dehydrogenase (hexanoyl-CoA) (EC 1.3.1.44), encoded by WP_047759964.1.

Thiamine metabolism
- 5-amino-1-(5-phospho-D-ribosyl)imidazole + 2 H+ -> 4-Amino-5-hydroxymethyl-2-methylpyrimidine + Glycolaldehyde + Phosphate in the cytosol. 4 amino 5 hydroxymethyl 2 methylpyrimidine synthetase, no gene assigned.

Purine metabolism (De novo)
- 5-amino-1-(5-phospho-D-ribosyl)imidazole + ATP + CO2 + H2O -> 5-amino-1-(5-phospho-D-ribosyl)imidazole-4-carboxylate + ADP + 2 H+ + Phosphate in the cytosol. Phosphoribosylaminoimidazole carboxylase  ATP dependent, encoded by WP_047761252.1 and WP_047761843.1.

TCA cycle
- NAD+ + Dihydrolipoamide -> H+ + NADH + Lipoamide in the cytosol. Pyruvate dehydrogenase (dihydrolipoamide dehydrogenase) reversible (EC 1.8.1.4), encoded by WP_047760535.1.
- 2-Oxoglutarate + H+ + Lipoamide <-> CO2 + S Succinyldihydrolipoamide in the cytosol. Oxoglutarate dehydrogenase (lipoamide) (EC 1.2.4.2), encoded by WP_047760632.1.

Glycerolipid metabolism
- D-Glyceraldehyde + H+ + NADPH -> Glycerol + NADP+ in the cytosol. Alcohol dehydrogenase  glycerol  NADP (EC 1.1.1.72), encoded by WP_047760576.1.
- D-Glyceraldehyde + H2O + NAD+ -> (R)-Glycerate + 2 H+ + NADH in the cytosol. D-Glyceraldehyde dehydrogenase (EC 1.2.1.3), no gene assigned.

Glycine, serine and threonine metabolism
- Betaine aldehyde + H2O + NAD+ -> Glycine betaine + 2 H+ + NADH in the cytosol. Betaine-aldehyde dehydrogenase (EC 1.2.1.8), encoded by WP_047760366.1.
- L-Serine -> H+ + Pyruvate + Ammonia in the cytosol. SER AL (EC 4.3.1.19), encoded by WP_047760291.1.

Alternate Carbon and Nitrogen source, Amines and Polyamines Metabolism
- Betaine aldehyde + H2O + NADP+ -> Glycine betaine + 2 H+ + NADPH in the cytosol. Betaine-aldehyde dehydrogenase (EC 1.2.1.8), encoded by WP_047760366.1.

Other Amino Acid Metabolism
- Choline + NAD+ -> Betaine aldehyde + H+ + NADH in the cytosol. Choline dehydrogenase (EC 1.1.1.1), encoded by WP_047760367.1.

Folate biosynthesis
- Dihydroneopterin -> Glycolaldehyde + 2 Amino 4 hydroxy 6 hydroxymethyl 7 8 dihydropteridine in the cytosol. Dihydroneopterin aldolase, encoded by WP_047760331.1.
- 4-Aminobenzoate + 2 Amino 4 hydroxy 6 hydroxymethyl 7 8 dihydropteridine -> Dihydropteroate + H2O in the cytosol. Dihydropteroate synthase, encoded by WP_047761707.1.

Riboflavin metabolism
- GTP + 3 H2O -> Formate + 2 H+ + Diphosphate + 2 5 Diamino 6 hydroxy 4 5 phosphoribosylamino pyrimidine in the cytosol. GTP cyclohydrolase II, encoded by WP_047760213.1 or WP_047760614.1.
- H+ + H2O + 2 5 Diamino 6 hydroxy 4 5 phosphoribosylamino pyrimidine -> 5-Amino-6-(5'-phosphoribosylamino)uracil + Ammonium in the cytosol. Diaminohydroxyphosphoribosylaminopyrimidine deaminase, encoded by WP_082131224.1.

Lysine metabolism
- 2-Oxoglutarate + D-Lysine <-> D-Glutamate + 6-Amino-2-oxohexanoate in the cytosol. D Lysine2 oxoglutarate aminotransferase, encoded by WP_047760393.1.
- Pyruvate + D-Lysine <-> D-Alanine + 6-Amino-2-oxohexanoate in the cytosol. D Lysinepyruvate aminotransferase, encoded by WP_047760393.1.

Phosphate and sulfur
- Methanesulfonate + O2 + Flavin mononucleotide reduced -> Formaldehyde + FMN + H+ + H2O + Sulfite in the cytosol. FmnRD dependent monooxygenase  methanesulfonate, no gene assigned.

Membrane bioenergetics
- FMN + H+ + NADPH -> NADP+ + Flavin mononucleotide reduced in the cytosol. FMN reductase  NADPH dependent, encoded by WP_047759935.1.

Galactose metabolism
- H2O + Tryptophanyl-beta-D-glucuronide -> D-Glucuronate + H+ + L-Tryptophan in the cytosol. Beta-glucuronidase (tryptophanyl), no gene assigned.
- L-Tryptophan + UDP-D-glucuronate <-> UDP + Tryptophanyl-beta-D-glucuronide in the cytosol. Glucuronosyltransferase (tryptophanyl), no gene assigned.

Glyoxylate Metabolism
- ATP + (R)-Glycerate -> 3-Phospho-D-glycerate + ADP + H+ in the cytosol. Glycerate kinase (EC 2.7.1.31), encoded by WP_047761553.1.

Glyoxylate and dicarboxylate metabolism
- Glycolate + O2 -> Glyoxylate + Hydrogen peroxide in the cytosol. Glycolate oxidase (EC 1.1.3.15), encoded by WP_047760575.1 or (WP_047760319.1 and WP_047760419.1 and WP_082131233.1).

Carbohydrates and related molecules
- ATP + D Gluconate -> 6-Phospho-D-gluconate + ADP + H+ in the cytosol. Gluconokinase (EC 2.7.1.12), no gene assigned.

Glutathione metabolism
- 2 Reduced glutathione + Hydrogen peroxide -> Oxidized glutathione + 2 H2O in the cytosol. Glutathione peridoxase (EC 1.11.1.9), encoded by WP_047761858.1.

Butanoate metabolism
- CO2 + H2O <-> H+ + Bicarbonate in the cytosol. HCO3 equilibration reaction (EC 4.2.1.1), encoded by WP_047760015.1 (can also be spontaneous).

Tyrosine metabolism
- 2-Hydroxyhepta-2-4-dienedioate <-> 2-Oxohept-3-ene-1,7-dioate in the cytosol. 2-hydroxyhepta-2,4-diene-1,7-dioate isomerase, encoded by WP_047760126.1.
- H2O + 2-Oxohept-3-ene-1,7-dioate -> 2,4-Dihydroxyhept-2-enedioate in the cytosol. 2-oxo-hept-3-ene-1,7-dioate hydratase (EC 4.2.1.-), no gene assigned.

Fructose and mannose metabolism
- GTP + H+ + D-Mannose 1-phosphate -> GDP-D-mannose + Diphosphate in the cytosol. Mannose 1 phosphate guanylyltransferase (EC 2.7.7.13), encoded by WP_047760813.1.

NAD Metabolism
- ATP + Deamino-NAD+ + L-Glutamine + H2O -> AMP + L-Glutamate + H+ + NAD+ + Diphosphate in the cytosol. Nicotinate-mononucleotide adenylyltransferase (EC 6.3.5.1), encoded by WP_047760140.1.

Other
- H+ + Ammonia <-> Ammonium in the cytosol. Ammomnium proton dissociation, spontaneous (no gene).

Biomass and maintenance functions
- ATP + H2O -> ADP + H+ + Phosphate in the cytosol. Nucleoside-triphosphatase (ATP) (EC 3.6.4.9), encoded by WP_047761355.1 or WP_047761909.1 or WP_082131269.1.
- ATP + H2O -> ADP + H+ + Phosphate in the cytosol. ATP maintenance requirement (EC 3.6.1.15, 3.6.1.3, 3.6.1.5), spontaneous (no gene).

Nitrite metabolism
- Nitrate + Reduced thioredoxin -> H2O + Nitrite + Oxidized thioredoxin in the cytosol. NTRARz, encoded by WP_047759960.1.

Amino Acid Metabolism
- N2-Acetyl-L-ornithine + L-Glutamate <-> N-Acetyl-L-glutamate + Ornithine in the cytosol. Ornithine transacetylase (EC 2.3.1.35), encoded by WP_047760005.1.

Aromatic Acid Breakdown
- Phenylacetic acid [extracellular space] <-> Phenylacetic acid [periplasm]. Phenylacetic acid transport via outer membrane porin, encoded by WP_047759880.1.

Gluconeogenesis
- H+ + Pyruvate + Lipoamide -> CO2 + S-Acetyldihydrolipoamide in the cytosol. Pyruvate dehydrogenase (lipoamide) (EC 1.2.4.1), encoded by WP_047761341.1.
- CoA + S-Acetyldihydrolipoamide <-> Acetyl-CoA + Dihydrolipoamide in the cytosol. Pyruvate dehydrogenase (dihydrolipoamide) reversible (EC 2.3.1.12), encoded by WP_047761342.1.

Respiration
- ATP + Diphosphate -> ADP + Inorganic triphosphate in the cytosol. Polyphosphate kinase, encoded by WP_047759986.1 or WP_047761624.1.
- ATP + Phosphate -> ADP + Diphosphate in the cytosol. Polyphosphate kinase, encoded by WP_047761624.1.

Vitamin B6 metabolism
- O2 + Pyridoxine -> Hydrogen peroxide + Pyridoxal in the cytosol. Pyridoxine oxidase (EC 1.4.3.5), encoded by WP_047761360.1.

Pyridoxine Metabolism
- 2 Hydrogen peroxide + Pyridoxamine -> 2 H2O + Ammonium + 0.5 O2 + Pyridoxal in the cytosol. Pyridoxal oxidase (EC 1.4.3.5), encoded by WP_047761360.1.

Pentose and glucuronate interconversions
- H+ [extracellular space] + Ribitol [extracellular space] -> H+ [cytosol] + Ribitol [cytosol]. Ribitol transport in via proton symporter, no gene assigned.
- NAD+ + Ribitol <-> H+ + NADH + D-Ribulose in the cytosol. Ribitol dehydrogenase (EC 1.1.1.56), encoded by WP_047761358.1.

Nucleotides
- ATP + H+ + Sulfate -> Adenosine 5'-phosphosulfate + Diphosphate in the cytosol. Sulfate adenylyltransferase (EC 2.7.7.4), encoded by WP_047761699.1 and WP_047761846.1.

Alanine, aspartate and glutamate metabolism
- Pyruvate + L-Serine <-> L-Alanine + Hydroxypyruvate in the cytosol. Serine-pyruvate aminotransferase (EC 2.6.1.51), no gene assigned.

Oxidoreduction of electron transfer metabolites
- H+ + NADPH + Succinyl-CoA <-> CoA + NADP+ + Succinic semialdehyde in the cytosol. Succinyl-coA reductase (NADPH) (EC 1.2.1.76), encoded by WP_047759892.1.

FUM transport
- Succinate [cytosol] + Fumarate [extracellular space] <-> Fumarate [cytosol] + Succinate [extracellular space]. Succinate:fumarate antiporter, encoded by WP_047760235.1.

Lipopolysaccharide biosynthesis
- DTDP-L-rhamnose + NADP+ <-> DTDP-4-dehydro-6-deoxy-L-mannose + H+ + NADPH in the cytosol. DTDP-4-dehydrorhamnose reductase (EC 1.1.1.133), encoded by WP_047760714.1.

Cofactor and Prosthetic Group Metabolism
- Hydrogen peroxide + Reduced thioredoxin -> 2 H2O + Oxidized thioredoxin in the cytosol. Hydrogen peroxide reductase (thioredoxin) (EC 1.11.1.16), encoded by WP_047760249.1 and WP_075968094.1.

Nucleotide interconversion
- DUMP + Reduced FMN + 5,10-Methylenetetrahydrofolate -> DTMP + FMN + 5,6,7,8-Tetrahydrofolate in the cytosol. TMDSf (EC 2.1.1.45), no gene assigned.

Tryptophan metabolism
- 2-Oxoglutarate + L-Tryptophan <-> L-Glutamate + Indolepyruvate in the cytosol. Tryptophan transaminase (EC 2.6.1.27), encoded by WP_047760393.1.